Organism: Triticum dicoccoides
Source: MapMan bin assignment (PLAZA 5.0)

CEP-receptor kinase (2):
TRIDC5BG001960, TRIDC5AG002150

MapMan bin: Nutrient uptake > nitrogen assimilation > systemic nitrogen signalling
Identifier: 25.1.1
Parent bin: Nutrient uptake > nitrogen assimilation
Child terms with annotated genes: Nutrient uptake > nitrogen assimilation > systemic nitrogen signalling > CEP-receptor kinase (CEPR) (2)
